Organism: Brachypodium distachyon
Source: MapMan bin assignment (PLAZA 5.0)

Genes assigned to this bin (1):
- LOC100843531 (vacuolar protein sorting-associated protein 54, chloroplastic)

MapMan bin: Vesicle trafficking > post-Golgi trafficking > vesicle tethering > GARP/EARP complexes > GARP-specific component VPS54
Identifier: 22.3.4.8.4
Parent bin: Vesicle trafficking > post-Golgi trafficking > vesicle tethering > GARP/EARP complexes
